# MLOC_57220 targets

Organism: Hordeum vulgare
Source: PlantRegMap
Method: promoter scan with the factor's binding motif, no further support

Genes with the motif in their promoter (133):
MLOC_10278, MLOC_80569, MLOC_62732, MLOC_59961, MLOC_29587, MLOC_757, MLOC_14243, MLOC_61996, MLOC_26211, MLOC_16417, MLOC_36432, MLOC_40850, MLOC_4495, MLOC_36809, MLOC_17219, MLOC_16007, MLOC_61207, MLOC_53285, MLOC_25403, MLOC_19863, MLOC_43329, MLOC_1021, MLOC_57450, MLOC_2297, MLOC_70097,
MLOC_73367, MLOC_5089, MLOC_13350, MLOC_79691, MLOC_60849, MLOC_2682, MLOC_9789, MLOC_45963, MLOC_57745, MLOC_4798, MLOC_11331, MLOC_58573, MLOC_10988, MLOC_56471, MLOC_31098, MLOC_58242, MLOC_71680, MLOC_7492, MLOC_39029, MLOC_56575, MLOC_37297, MLOC_67763, MLOC_6305, MLOC_13034, MLOC_81751,
MLOC_34638, MLOC_68234, MLOC_36692, MLOC_55882, MLOC_65042, MLOC_76739, MLOC_57069, MLOC_16473, MLOC_61153, MLOC_4667, MLOC_62656, MLOC_19734, MLOC_58913, MLOC_15590, MLOC_55265, MLOC_73524, MLOC_74728, MLOC_67541, MLOC_75598, MLOC_16653, MLOC_13880, MLOC_65986, MLOC_20817, MLOC_6177, MLOC_11028,
MLOC_58064, MLOC_63249, MLOC_34756, MLOC_4200, MLOC_4544, MLOC_10856, MLOC_71682, MLOC_45887, MLOC_73684, MLOC_80782, MLOC_65780, MLOC_33538, MLOC_17791, MLOC_52356, MLOC_64761, MLOC_46212, MLOC_20922, MLOC_12202, MLOC_77218, MLOC_71259, MLOC_33003, MLOC_67073, MLOC_7740, MLOC_66485, MLOC_34492,
MLOC_49544, MLOC_80089, MLOC_10999, MLOC_68721, MLOC_68932, MLOC_50898, MLOC_29828, MLOC_79098, MLOC_4500, MLOC_56278, MLOC_27834, MLOC_37353, MLOC_15446, MLOC_52635, MLOC_44299, MLOC_80586, MLOC_20955, MLOC_63636, MLOC_64520, MLOC_20786, MLOC_58456, MLOC_71875, MLOC_50119, MLOC_69600, MLOC_30287,
MLOC_17346, MLOC_59731, MLOC_61889, MLOC_17399, MLOC_75353, MLOC_30624, MLOC_7161, MLOC_70842
